MapMan bin: protein > synthesis > initiation;protein > synthesis > ribosome biogenesis > pre-rRNA processing and modifications > DExD-box helicases
Species: Chlamydomonas reinhardtii
Database: MapMan bin assignment (MapMan 3, JGI v5.5)
Parent bin: protein > synthesis > initiation;protein > synthesis > ribosome biogenesis > pre-rRNA processing and modifications

Genes assigned to this bin (1):
- CHLRE_03g199647v5 (uncharacterized protein)
